Pathway: Nucleotide excision repair - Chryseobacterium gambrini
KEGG pathway cgam03420
Organism: Chryseobacterium gambrini (Prokaryotes > Bacteria > Bacteroidota > Chryseobacterium)
Projected from a reference pathway through KEGG orthologs, so not all of it need apply to this organism.
Only part of this genome's gene assignments is listed here.
Class: Genetic Information Processing > Replication and repair

Genes:
ligA (PFY09_18835): DNA ligase (NAD+) [K01972; EC 6.5.1.2]
polA (PFY09_18660): DNA polymerase I [K02335; EC 2.7.7.7]
PFY09_18245: UvrD-helicase domain-containing protein [K03657; EC 5.6.2.4]
uvrA (PFY09_01925): excinuclease ABC subunit A [K03701]
uvrA (PFY09_03000): excinuclease ABC subunit A [K03701]
uvrB (PFY09_13620): excinuclease ABC subunit B [K03702]
uvrC (PFY09_16275): excinuclease ABC subunit C [K03703]
mfd (PFY09_14540): transcription-repair coupling factor (superfamily II helicase) [K03723; EC 5.6.2.4]
